# Protein homeostasis > ubiquitin-proteasome system > 26S proteasome

Organism: Zea mays
Source: MapMan bin assignment (PLAZA 5.0)

Protein homeostasis > ubiquitin-proteasome system > 26S proteasome > 20S core particle (35):
- LOC100037815 (Proteasome subunit alpha type)
- LOC100191154 (uncharacterized LOC100191154)
- LOC100191224 (proteasome subunit alpha type)
- LOC100191806 (uncharacterized LOC100191806)
- LOC100191947 (proteasome C9 1)
- LOC100192809 (uncharacterized LOC100192809)
- LOC100192865 (proteasome subunit beta type)
- LOC100193140 (proteasome subunit alpha type)
- LOC100193583 (uncharacterized LOC100193583)
- LOC100193683 (proteasome subunit alpha type)
- LOC100194311 (uncharacterized LOC100194311)
- LOC100216834 (uncharacterized LOC100216834)
- LOC100272427 (uncharacterized LOC100272427)
- LOC100274112 (uncharacterized LOC100274112)
- LOC100280821 (uncharacterized LOC100280821)
- LOC100282105 (uncharacterized LOC100282105)
- LOC100282158 (uncharacterized LOC100282158)
- LOC100282220 (proteasome subunit alpha type 5)
- LOC100282706 (proteasome subunit alpha type 1)
- LOC100283094 (proteasome subunit alpha type 3)
- LOC100283485 (uncharacterized LOC100283485)
- LOC100283546 (proteasome subunit alpha type 5)
- LOC100283656 (uncharacterized LOC100283656)
- LOC100283940 (proteasome subunit alpha type 6)
- LOC100283981 (proteasome subunit beta type 4)
- LOC100285986 (proteasome subunit alpha type 3)
- LOC100286342 (proteasome subunit beta type 1)
- LOC100382784 (uncharacterized LOC100382784)
- LOC100383475 (proteasome subunit alpha type)
- LOC103632974 (proteasome subunit beta type-1)
- LOC103653823 (uncharacterized LOC103653823)
- LOC109939198 (proteasome subunit alpha type-2)
- LOC542021 (maize 20S proteasome alpha subunit)
- Zm00001eb234190
- Zm00001eb355470

Protein homeostasis > ubiquitin-proteasome system > 26S proteasome > 19S regulatory particle (46):
LOC100274559, LOC100382157, Zm00001eb111910, LOC100279843, Zm00001eb219280, LOC100283005, LOC100273032, LOC100274443, LOC100192879, LOC100282100, LOC100382965, LOC100272940, LOC542160, LOC100284700, LOC103642042, LOC103654920, LOC118472287, LOC100283637, LOC100217166, LOC100285832, LOC100281651, LOC100282612, LOC100384330, LOC100282470, Zm00001eb339840,
LOC103649975, LOC100282303, Zm00001eb364990, LOC100276453, LOC100274445, Zm00001eb072590, LOC111589223, LOC100193485, LOC103627906, LOC103655818, LOC100382103, Zm00001eb331470, LOC100283395, LOC100383510, LOC100274928, LOC100272769, LOC100284233, LOC100282792, LOC100273594, LOC103645964, LOC100274064

Protein homeostasis > ubiquitin-proteasome system > 26S proteasome > regulation (1):
LOC100276561

Identifier: 19.2.5
Parent bin: Protein homeostasis > ubiquitin-proteasome system
Child terms with annotated genes: Protein homeostasis > ubiquitin-proteasome system > 26S proteasome > 20S core particle (35); Protein homeostasis > ubiquitin-proteasome system > 26S proteasome > 19S regulatory particle (46); Protein homeostasis > ubiquitin-proteasome system > 26S proteasome > regulation (1)
